Riboflavin biosynthesis in Mucilaginibacter ginsenosidivorans

Class: Cofactor biosynthesis. Proteins placed by automatic annotation (unreviewed entries).

Sub-pathway: 2-hydroxy-3-oxobutyl phosphate from D-ribulose 5-phosphate
Step 1 of 1: 3,4-dihydroxy-2-butanone-4-phosphate synthase (EC 4.1.99.12); GTP cyclohydrolase II (EC 3.5.4.25). Genes: ribBA (FRZ54_09745, A0A5B8UUQ0)
  D-ribulose 5-phosphate = (2S)-2-hydroxy-3-oxobutyl phosphate + formate + H(+) [RHEA:18457]
  GTP + 4 H2O = 2,5-diamino-6-hydroxy-4-(5-phosphoribosylamino)-pyrimidine + formate + 2 phosphate + 3 H(+) [RHEA:23704]

Sub-pathway: 5-amino-6-(D-ribitylamino)uracil from GTP
Step 2 of 4: diaminohydroxyphosphoribosylaminopyrimidine deaminase (EC 3.5.4.26); 5-amino-6-(5-phosphoribosylamino)uracil reductase (EC 1.1.1.193). Genes: ribD (FRZ54_18775, A0A5B8V014)
  2,5-diamino-6-hydroxy-4-(5-phosphoribosylamino)-pyrimidine + H2O + H(+) = 5-amino-6-(5-phospho-D-ribosylamino)uracil + NH4(+) [RHEA:21868]
  5-amino-6-(5-phospho-D-ribitylamino)uracil + NADP(+) = 5-amino-6-(5-phospho-D-ribosylamino)uracil + NADPH + H(+) [RHEA:17845]

Sub-pathway: riboflavin from 2-hydroxy-3-oxobutyl phosphate and 5-amino-6-(D-ribitylamino)uracil
Step 1 of 2: 6,7-dimethyl-8-ribityllumazine synthase (EC 2.5.1.78). Genes: ribH (FRZ54_06680, A0A5B8UTL0)
  (2S)-2-hydroxy-3-oxobutyl phosphate + 5-amino-6-(D-ribitylamino)uracil = 6,7-dimethyl-8-(1-D-ribityl)lumazine + phosphate + 2 H2O + H(+) [RHEA:26152]
